# Galactose metabolism - Kocuria marina subsp. indica
KEGG pathway kii00052
Organism: Kocuria marina subsp. indica (Prokaryotes > Bacteria > Actinomycetota > Kocuria)
Derived from the reference map by orthology, which does not show that the pathway is active here.
Only part of this genome's gene assignments is listed here.
Class: Metabolism > Carbohydrate metabolism

## UDP-Galf biosynthesis, UDP-Glc => UDP-Galf (module M01004, complete in this genome)
Step 1: UDP-glucose <=> UDP-alpha-D-galactose (R00291, EC 5.1.3.2). Catalysed by UDP-glucose 4-epimerase: galE (KocCE7_04165).
Step 2: UDP-alpha-D-galactose <=> UDP-alpha-D-galactofuranose (R00505, EC 5.4.99.9). Catalysed by UDP-galactopyranose mutase: glf (KocCE7_04570).

## Further reactions
  alpha-D-Galactose => alpha-D-Galactose 1-phosphate. ATP + alpha-D-Galactose <=> ADP + alpha-D-Galactose 1-phosphate (R01092, EC 2.7.1.6). Catalysed by galactokinase: KocCE7_08905.
  D-Tagatose 6-phosphate <=> D-Tagatose 1,6-bisphosphate. D-Tagatose 6-phosphate + ATP <=> D-Tagatose 1,6-bisphosphate + ADP (R03236, EC 2.7.1.11). Catalysed by ATP-dependent phosphofructokinase / diphosphate-dependent phosphofructokinase: KocCE7_02955.
  Sucrose => D-Glucose + D-Fructose. Sucrose + H2O <=> D-Fructose + D-Glucose (R00801, EC 3.2.1.20). Catalysed by alpha-glucosidase: KocCE7_00685.
  D-Glucose 1-phosphate <=> UDP-glucose. UTP + D-Glucose 1-phosphate <=> Diphosphate + UDP-glucose (R00289, EC 2.7.7.9). Catalysed by UTP--glucose-1-phosphate uridylyltransferase: galU (KocCE7_03520).
  D-Glucose 1-phosphate <=> alpha-D-Glucose 6-phosphate (R00959, EC 5.4.2.2). Catalysed by phosphoglucomutase: KocCE7_10500.

## Modules complete in this genome
  UDP-Galf biosynthesis, UDP-Glc => UDP-Galf (M01004)
